EMBL GEMs Amphibacillus xylanus NBRC 15112: Histidine metabolism
Organism: Amphibacillus xylanus NBRC 15112
9 reactions and 9 genes.
The model file names no subsystems; reactions are grouped by the subsystem or pathway that their identifiers have in BiGG, VMH, KEGG or MetaCyc, so a group may be only a fragment of its pathway.

1. Histidinol-phosphatase (HISTP), EC 3.1.3.15
   H2O + L-Histidinol phosphate → L-Histidinol + Phosphate  (cytosol)
   Genes: WP_015010084.1

2. Histidinol dehydrogenase (HISTD), EC 1.1.1.23
   H2O + L-Histidinol + 2 NAD+ → 3 H+ + L-Histidine + 2 NADH  (cytosol)
   Genes: WP_015010081.1

3. Phosphoribosylpyrophosphate synthetase (PRPPS), EC 2.7.6.1
   ATP + Alpha-D-Ribose 5-phosphate ⇌ AMP + H+ + 5-Phospho-alpha-D-ribose 1-diphosphate  (cytosol)
   Genes: WP_015008793.1 or WP_041450353.1

4. ATP phosphoribosyltransferase (ATPPRT), EC 2.4.2.17
   ATP + 5-Phospho-alpha-D-ribose 1-diphosphate → Diphosphate + 1-(5-Phosphoribosyl)-ATP  (cytosol)
   Genes: WP_015010082.1

5. Phosphoribosyl-ATP pyrophosphatase (PRATPP), EC 3.6.1.31
   H2O + 1-(5-Phosphoribosyl)-ATP → H+ + Diphosphate + 1-(5-Phosphoribosyl)-AMP  (cytosol)
   Genes: WP_015010077.1

6. Phosphoribosyl-AMP cyclohydrolase (PRAMPC), EC 3.5.4.19
   H2O + 1-(5-Phosphoribosyl)-AMP → 1-(5-Phosphoribosyl)-5-[(5-phosphoribosylamino)methylideneamino]imidazole-4-carboxamide  (cytosol)
   Genes: WP_015010077.1

7. 1-(5-phosphoribosyl)-5-[(5-phosphoribosylamino)methylideneamino)imidazole-4-carboxamide isomerase (PRMICI), EC 5.3.1.16
   1-(5-Phosphoribosyl)-5-[(5-phosphoribosylamino)methylideneamino]imidazole-4-carboxamide ⇌ 5-[(5-phospho-1-deoxyribulos-1-ylamino)methylideneamino]-1-(5-phosphoribosyl)imidazole-4-carboxamide  (cytosol)
   Genes: WP_015010079.1

8. Imidazole-glycerol-3-phosphate synthase (IG3PS), EC 4.1.3.-
   L-Glutamine + 5-[(5-phospho-1-deoxyribulos-1-ylamino)methylideneamino]-1-(5-phosphoribosyl)imidazole-4-carboxamide → 5-Amino-1-(5-Phospho-D-ribosyl)imidazole-4-carboxamide + D-erythro-1-(Imidazol-4-yl)glycerol 3-phosphate + L-Glutamate + H+  (cytosol)
   Genes: WP_015010078.1

9. Imidazoleglycerol-phosphate dehydratase (IGPDH), EC 4.2.1.19
   D-erythro-1-(Imidazol-4-yl)glycerol 3-phosphate → H2O + 3-(Imidazol-4-yl)-2-oxopropyl phosphate  (cytosol)
   Genes: WP_015010080.1

Genes: WP_015010082.1, WP_015010081.1, WP_015010084.1, WP_015010078.1, WP_015010080.1, WP_015010077.1, WP_015010079.1, WP_015008793.1, WP_041450353.1